One subsystem of AGORA2 Bacteroides clarus ERR2221286, a genome-scale metabolic model of Bacteroides clarus ERR2221286, version 2.01: 16 reactions and 18 genes.

1. aspartate kinase, irreversible
   L-aspartate + ATP -> 4-Phospho-L-aspartate + ADP  (cytosol)
   Genes: ERR2221286.contigs.RAST.CDS.430 or ERR2221286.contigs.RAST.CDS.559 or ERR2221286.contigs.RAST.CDS.1255

2. aspartate-semialdehyde dehydrogenase, EC 1.2.1.11
   L-Aspartate 4-semialdehyde + NADP+ + phosphate <-> 4-Phospho-L-aspartate + H+ + NADPH  (cytosol)
   Genes: ERR2221286.contigs.RAST.CDS.454
   MetaNetX MNXR832

3. Choline sulfate sulfohydrolase, EC 3.1.6.6
   Choline sulfate + H2O -> Choline + H+ + sulfate  (cytosol)
   Genes: ERR2221286.contigs.RAST.CDS.679 or ERR2221286.contigs.RAST.CDS.3127
   MetaNetX MNXR1156

4. homoserine dehydrogenase (NADH), EC 1.1.1.3
   L-homoserine + NAD+ <-> L-Aspartate 4-semialdehyde + H+ + NADH  (cytosol)
   Genes: ERR2221286.contigs.RAST.CDS.430
   MetaNetX MNXR3044

5. homoserine dehydrogenase (NADPH), EC 1.1.1.3
   L-homoserine + NADP+ <-> L-Aspartate 4-semialdehyde + H+ + NADPH  (cytosol)
   Genes: ERR2221286.contigs.RAST.CDS.430
   MetaNetX MNXR3045

6. 3-Phospho-D-glycerateNAD+ 2-oxidoreductase, EC 1.1.1.95
   3-Phospho-D-glycerate + NAD+ <-> 3-phosphonatooxypyruvate(3-) + H+ + NADH  (cytosol)
   Genes: ERR2221286.contigs.RAST.CDS.2107
   MetaNetX MNXR4184

7. Phosphoserine Transaminase, EC 2.6.1.52
   3-phosphonatooxypyruvate(3-) + L-glutamate -> 2-Oxoglutarate + O-Phospho-L-serine  (cytosol)
   Genes: ERR2221286.contigs.RAST.CDS.2106
   Rhea 14332; KEGG R04173; MetaNetX MNXR103225

8. Phosphoserine Phosphatase (L-Serine), EC 3.1.3.3
   H2O + O-Phospho-L-serine -> phosphate + L-serine  (cytosol)
   Genes: ERR2221286.contigs.RAST.CDS.827
   Rhea 21211; KEGG R00582; MetaNetX MNXR103260

9. Glycine Hydroxymethyltransferase, Reversible, EC 2.1.2.1
   L-serine + 5,6,7,8-Tetrahydrofolate <-> Glycine + H2O + 5,10-Methylenetetrahydrofolate  (cytosol)
   Genes: ERR2221286.contigs.RAST.CDS.2259
   Rhea 15484; KEGG R00945; MetaNetX MNXR100142

10. glycine-cleavage complex, EC 1.4.4.2
   Glycine + H+ + Lipoylprotein -> S-Aminomethyldihydrolipoylprotein + CO2  (cytosol)
   Genes: ERR2221286.contigs.RAST.CDS.2122
   MetaNetX MNXR55549

11. glycine cleavage complex, EC 2.1.2.10
   S-Aminomethyldihydrolipoylprotein + 5,6,7,8-Tetrahydrofolate -> Dihydrolipolprotein + 5,10-Methylenetetrahydrofolate + Ammonium  (cytosol)
   Genes: ERR2221286.contigs.RAST.CDS.2363 and ERR2221286.contigs.RAST.CDS.3280
   MetaNetX MNXR82977

12. glycine-cleavage complex, EC 1.8.1.4
   Dihydrolipolprotein + NAD+ -> H+ + Lipoylprotein + NADH  (cytosol)
   Genes: ERR2221286.contigs.RAST.CDS.3097 or (ERR2221286.contigs.RAST.CDS.3280 and ERR2221286.contigs.RAST.CDS.2122) or (ERR2221286.contigs.RAST.CDS.3280 and unknown genes
   MetaNetX MNXR2572

13. glycine C-acetyltransferase, EC 2.3.1.29
   Acetyl-CoA + Glycine <-> L-2-amino-3-oxobutanoic acid + CoA  (cytosol)
   Genes: ERR2221286.contigs.RAST.CDS.2578
   MetaNetX MNXR69171

14. Threonine Aldolase, EC 4.1.2.5
   L-threonine <-> Acetaldehyde + Glycine  (cytosol)
   Genes: ERR2221286.contigs.RAST.CDS.314
   MetaNetX MNXR5055

15. Threonine Synthase, EC 4.2.3.1
   H2O + O-phosphonato-L-homoserine(2-) -> phosphate + L-threonine  (cytosol)
   Genes: ERR2221286.contigs.RAST.CDS.432
   KEGG R01466; MetaNetX MNXR104846

16. L-threonine dehydrogenase, EC 1.1.1.103
   NAD+ + L-threonine -> L-2-amino-3-oxobutanoic acid + H+ + NADH  (cytosol)
   Genes: ERR2221286.contigs.RAST.CDS.2576
   MetaNetX MNXR69968

Genes: ERR2221286.contigs.RAST.CDS.454, ERR2221286.contigs.RAST.CDS.430, ERR2221286.contigs.RAST.CDS.559, ERR2221286.contigs.RAST.CDS.1255, ERR2221286.contigs.RAST.CDS.679, ERR2221286.contigs.RAST.CDS.3127, ERR2221286.contigs.RAST.CDS.2122, ERR2221286.contigs.RAST.CDS.2363, ERR2221286.contigs.RAST.CDS.3280, ERR2221286.contigs.RAST.CDS.3097, ERR2221286.contigs.RAST.CDS.2259, ERR2221286.contigs.RAST.CDS.2578, ERR2221286.contigs.RAST.CDS.2107, ERR2221286.contigs.RAST.CDS.2106, ERR2221286.contigs.RAST.CDS.827, ERR2221286.contigs.RAST.CDS.314, ERR2221286.contigs.RAST.CDS.2576, ERR2221286.contigs.RAST.CDS.432

Subsystem: Glycine, serine, alanine, and threonine metabolism